EMBL GEMs Algoriphagus hitonicola DSM 19315: Carbohydrates and related molecules
Organism: Algoriphagus hitonicola DSM 19315
5 reactions and 2 genes.
The model file names no subsystems; reactions are grouped by the subsystem or pathway that their identifiers have in BiGG, VMH, KEGG or MetaCyc, so a group may be only a fragment of its pathway.

reaction | equation | compartment | EC | gene rule | PMID
Aldehyde dehydrogenase  propanal  NAD | H2O + NAD+ + Propanal → 2 H+ + NADH + Propionate (n-C3:0) | cytosol | - | WP_092790064.1 | -
FORAMD | H2O + Formamide → Formate + Ammonium | cytosol | 3.5.1.49 | - | -
Gluconokinase | ATP + D Gluconate → 6-Phospho-D-gluconate + ADP + H+ | cytosol | 2.7.1.12 | - | -
Methyl cis aconitase | 2-Methylcitrate ⇌ Methylisocitrate | cytosol | - | - | -
Maltodextrin glucosidase  dextrin | 2 H2O + Dextrin → 2 D-Glucose | cytosol | - | WP_092793728.1 | -

Genes: WP_092790064.1, WP_092793728.1